One subsystem of AGORA2 Lachnospiraceae nov ERR1022433, a genome-scale metabolic model of Lachnospiraceae nov ERR1022433, version 2.01: 3 reactions and 7 genes.
Reactions are grouped by the subsystem they have in other AGORA2 strains.

1. thiazole phosphate synthesis
   ATP + L-cysteine + 1-deoxy-D-xylulose 5-phosphate + L-tyrosine -> 4-Hydroxy-benzyl alcohol + 4-Methyl-5-(2-phosphoethyl)-thiazole + L-alanine + AMP + CO2 + H2O + H+ + Diphosphate  (cytoplasm)
   Genes: unknown genes and (ERR1022433.contigs.RAST.CDS.4864 or ERR1022433.contigs.RAST.CDS.2448 or ERR1022433.contigs.RAST.CDS.2273 or ERR1022433.contigs.RAST.CDS.4464) and ERR1022433.contigs.RAST.CDS.873 and unknown genes
   MetaNetX MNXR69971

2. Thiamin Pyrophosphokinase (Ec 2.7.6.2)
   ATP + Thiamin -> AMP + H+ + Thiamine diphosphate  (cytoplasm)
   Genes: ERR1022433.contigs.RAST.CDS.336
   KEGG R00619; MetaNetX MNXR104886

3. thiaminase, EC 3.5.99.2
   H2O + Thiamin -> 4-Amino-5-hydroxymethyl-2-methylpyrimidine + 4-Methyl-5-(2-hydroxyethyl)-thiazole + H+  (cytoplasm)
   Genes: ERR1022433.contigs.RAST.CDS.4768
   MetaNetX MNXR5106

Genes: ERR1022433.contigs.RAST.CDS.4864, ERR1022433.contigs.RAST.CDS.2448, ERR1022433.contigs.RAST.CDS.2273, ERR1022433.contigs.RAST.CDS.4464, ERR1022433.contigs.RAST.CDS.873, ERR1022433.contigs.RAST.CDS.336, ERR1022433.contigs.RAST.CDS.4768

Subsystem: Thiamine metabolism